# A6JIA2
Organism: Rattus norvegicus (translated from human by orthology)
Identifier: A6JIA2

Regulation collected from pathway and interaction resources:
Prlh (Prolactin-releasing peptide) activates A6JIA2 [CellChatDB, CellPhoneDB, CellTalkDB, Fantom5, Guide2Pharma, HINT, HPMR, HPRD, KEGG, Ramilowski2015, STRING, Wang, connectomeDB2020, iTALK, scConnect; PMID 11030716, 10475064, 12606605, 9607765]
Npy (Pro-neuropeptide Y) inhibits A6JIA2 [CellPhoneDB, CellTalkDB, Fantom5, Guide2Pharma, Ramilowski2015, connectomeDB2020, iTALK, scConnect; PMID 15885496]
Signalling regulators without a cited paper, each activates A6JIA2: Hhex [KEGG]; Pthlh [CellPhoneDB, Fantom5, Guide2Pharma, Ramilowski2015, iTALK, scConnect]
A0A8I6AMA1 induces transcription of A6JIA2 [HTRI, HTRIdb, DoRothEA confidence D; PMID 16093321]
Foxp3 regulates transcription of A6JIA2 [HTRIdb; PMID 20554955]
Binding partners, no direction known: A6HSQ5 [HPRD, SPIKE; PMID 11641419]; A6JIA2 [HINT, HPRD; PMID 10475064, 11641419]; Grip1 [DOMINO, SPIKE; PMID 11641419]